Organism: Daucus carota
Source: MapMan bin assignment (PLAZA 5.0)

Genes assigned to this bin (1):
- DCAR_015684

MapMan bin: Protein biosynthesis > organelle machinery > plastidial ribosome > small ribosomal subunit proteome > component psPSRP2
Identifier: 17.7.2.2.22
Parent bin: Protein biosynthesis > organelle machinery > plastidial ribosome > small ribosomal subunit proteome
